Lysine metabolism in Paeniclostridium sordellii AF05 25
Subsystem of AGORA2 Paeniclostridium sordellii AF05 25, a genome-scale metabolic model of Paeniclostridium sordellii AF05 25, version 2.01. It holds 5 reactions and 6 genes.
Reactions are grouped by the subsystem they have in other AGORA2 strains.

- H2O + N6-Acetyl-LL-2,6-diaminoheptanedioate <=> LL-2,6-Diaminoheptanedioate + Acetate in the cytoplasm. N-acetyl-L,L-diaminopimelate deacetylase (EC 3.5.1.47), encoded by Paeniclostridium_sordellii_AF05_25__.RAST.CDS.2547 or Paeniclostridium_sordellii_AF05_25__.RAST.CDS.737 or Paeniclostridium_sordellii_AF05_25__.RAST.CDS.405. MetaNetX MNXR6536.
- LL-2,6-Diaminoheptanedioate <=> meso-2,6-Diaminoheptanedioate in the cytoplasm. diaminopimelate epimerase (EC 5.1.1.7), encoded by Paeniclostridium_sordellii_AF05_25__.RAST.CDS.79. MetaNetX MNXR1432.
- L-2-Amino-6-oxopimelate => H2O + H+ + 2,3,4,5-Tetrahydrodipicolinate in the cytoplasm. L-2-Amino-6-oxopimelate conversion to 2,3,4,5-Tetrahydrodipicolinate (spontaneous), no gene assigned. MetaNetX MNXR15641.
- L-lysine <=> (3S)-3,6-Diaminohexanoate in the cytoplasm. Lysine 2,3-aminomutase (EC 5.4.3.2), encoded by Paeniclostridium_sordellii_AF05_25__.RAST.CDS.3490. MetaNetX MNXR3345.
- H+ + L-lysine => 1,5-Diaminopentane + CO2 in the cytoplasm. lysine decarboxylase (EC 4.1.1.18), encoded by Paeniclostridium_sordellii_AF05_25__.RAST.CDS.1869. MetaNetX MNXR3346.

Genes: Paeniclostridium_sordellii_AF05_25__.RAST.CDS.2547, Paeniclostridium_sordellii_AF05_25__.RAST.CDS.737, Paeniclostridium_sordellii_AF05_25__.RAST.CDS.405, Paeniclostridium_sordellii_AF05_25__.RAST.CDS.79, Paeniclostridium_sordellii_AF05_25__.RAST.CDS.3490, Paeniclostridium_sordellii_AF05_25__.RAST.CDS.1869